Escherichia coli O157:H7 9234
=============================

Carbohydrate-active enzymes of this genome, by CAZy family (locus or protein name [GenBank protein]).
Taxonomy ID: 83334
Lineage: cellular organisms; Bacteria; Pseudomonadati; Pseudomonadota; Gammaproteobacteria; Enterobacterales; Enterobacteriaceae; Escherichia; Escherichia coli
Glycoside Hydrolases (GH) in 52 proteins; GlycosylTransferases (GT) in 45 proteins; Carbohydrate Esterases (CE) in 6 proteins; Carbohydrate-Binding Modules (CBM) in 8 proteins

GH1 (2): A4C47_05845 [AOV56603.1]; A4C47_04800 [AOV56595.1]
GH2 (2): A4C47_03845 [AOV52251.1]; A4C47_21930 (LacZ) [AOV55537.1]
GH3 (2): A4C47_08780 [AOV53144.1]; A4C47_16775 [AOV54604.1]
GH4 (3): A4C47_00320 [AOV51594.1]; A4C47_12055 [AOV53746.1]; A4C47_25400 [AOV56168.1]
GH8 (1): A4C47_01440 [AOV51803.1]
GH13 (5): A4C47_14605 (fragment) [AOV54206.1]; A4C47_10870 [AOV53523.1]; A4C47_01190 [AOV51756.1]; A4C47_14610 (fragment) [AOV54207.1]; A4C47_24780 [AOV56051.1]
GH23 (4): A4C47_06600 [AOV52737.1]; A4C47_15680 (EmtA) [AOV54398.1]; A4C47_04460 [AOV52359.1]; A4C47_24035 [AOV55919.1]
GH23+CBM50+CBM50 (1): A4C47_22885 [AOV55706.1]
GH24 (9): A4C47_10515 [AOV53457.1]; A4C47_08910 [AOV53167.1]; A4C47_16530 [AOV54559.1]; A4C47_13030 [AOV53918.1]; A4C47_09930 [AOV53358.1]; A4C47_18305 [AOV54881.1]; A4C47_19670 [AOV55132.1]; A4C47_13410 [AOV53983.1]; A4C47_15150 [AOV54308.1]
GH25 (1): A4C47_09230 [AOV53227.1]
GH31 (2): A4C47_00785 [AOV51677.1]; A4C47_26895 [AOV56436.1]
GH32 (1): A4C47_07565 [AOV52916.1]
GH37 (1): A4C47_01505 [AOV51814.1]
GH63 (1): A4C47_03825 [AOV52247.1]
GH65 (1): A4C47_14565 [AOV54198.1]
GH73 (2): A4C47_16905 [AOV54630.1]; A4C47_01195 [AOV51757.1]
GH77 (1): A4C47_02225 [AOV51952.1]
GH102 (1): A4C47_05350 [AOV52519.1]
GH103 (1): A4C47_05920 [AOV52623.1]
GH104 (1): A4C47_16110 [AOV54478.1]
GH127 (1): A4C47_01160 [AOV51750.1]
GH186 (2): A4C47_17070 (MdoG) [AOV54661.1]; A4C47_14230 (MdoD) [AOV54136.1]
GHnc (3): A4C47_00555 [AOV51635.1]; A4C47_05125 [AOV52478.1]; A4C47_16825 [AOV54614.1]
GT1 (1): A4C47_17325 [AOV54705.1]
GT2 (10): A4C47_01430 (BcsA) [AOV51801.1]; A4C47_17870 [AOV54803.1]; A4C47_00980 [AOV51716.1]; A4C47_09450 [AOV53269.1]; A4C47_08110 [AOV53019.1]; A4C47_09430 [AOV53265.1]; A4C47_09525 [AOV53284.1]; A4C47_09535 [AOV53286.1]; A4C47_01860 [AOV51881.1]; A4C47_17065 [AOV56692.1]
GT4 (6): A4C47_00940 [AOV51708.1]; A4C47_09475 [AOV53274.1]; A4C47_09505 [AOV53280.1]; A4C47_00915 [AOV51703.1]; A4C47_09550 [AOV53289.1]; A4C47_27700 [AOV56813.1]
GT5 (1): A4C47_02145 [AOV51936.1]
GT8 (2): A4C47_00935 [AOV51707.1]; A4C47_00925 [AOV51705.1]
GT9 (3): A4C47_00910 [AOV51702.1]; A4C47_00955 [AOV51711.1]; A4C47_00950 [AOV51710.1]
GT19 (1): A4C47_23035 [AOV55730.1]
GT20 (1): A4C47_11185 [AOV53580.1]
GT26 (1): A4C47_27350 [AOV56510.1]
GT28 (1): A4C47_23490 [AOV55819.1]
GT30 (1): A4C47_00905 [AOV51701.1]
GT35 (2): A4C47_02150 [AOV51937.1]; A4C47_02220 [AOV51951.1]
GT44 (2): A4C47_04355 (fragment) [AOV52345.1]; A4C47_28040 [AOV56875.1]
GT51 (4): A4C47_03160 [AOV52125.1]; A4C47_02330 [AOV51972.1]; A4C47_06795 [AOV52775.1]; A4C47_23190 [AOV55761.1]
GT56 (1): A4C47_27360 [AOV56512.1]
GT83 (1): A4C47_08095 [AOV53016.1]
GT119 (2): A4C47_20505 [AOV55271.1]; A4C47_23495 [AOV55820.1]
GT120 (1): A4C47_27355 [AOV56511.1]
GT121 (1): A4C47_00945 [AOV51709.1]
GTnc (3): A4C47_09440 [AOV53267.1]; A4C47_19590 [AOV55118.1]; A4C47_04370 [AOV52348.1]
CE4+GH153 (1): A4C47_17865 (PgaB) [AOV54802.1]
CE8 (1): A4C47_19780 [AOV55148.1]
CE9 (2): A4C47_03550 [AOV52197.1]; A4C47_20315 [AOV55242.1]
CE11 (1): A4C47_23460 [AOV55813.1]
CEnc (1): A4C47_24520 [AOV56002.1]
CBM34+GH13 (1): A4C47_21630 [AOV55483.1]
CBM48+GH13 (2): A4C47_02130 [AOV51933.1]; A4C47_02135 [AOV51934.1]
CBM50 (4): A4C47_11375 [AOV53617.1]; A4C47_04985 [AOV52456.1]; A4C47_06110 [AOV52656.1]; A4C47_05720 (NlpD) [AOV52589.1]